spermidine biosynthesis I

Organism: Coccomyxa subellipsoidea C-169
Source: CsubellipsoideaCyc 1.0 (computationally predicted pathway/genome database)

Identifier: BSUBPOLYAMSYN-PWY
Synonyms: arginine degradation to spermidine; spermidine biosynthesis
Pathway class: Spermidine Biosynthesis
Part of: superpathway of polyamine biosynthesis II
Linked pathways: S-adenosyl-L-methionine -> S-adenosyl-L-methionine biosynthesis; spermidine -> spermine biosynthesis
Evidence: computational

Summary:
Supporting evidence for this pathway in Coccomyxa subellipsoidea C-169: This pathway is on the list of Common Viridiplantae Pathways, which includes pathways that are thought to be present in all or most Viridiplantae species including algae. 

Summary from MetaCyc:

The polyamines (the most common of which are putrescine, spermidine, and spermine) are a group of positively charged organic polycations that are involved in any biological processes, including binding to nucleic acids, stabilizing membranes, and stimulating several enzymes [PMID 3157043, 4873311, 1409623, 2185470]. While it is clear that polyamines are essential for normal cell growth, we still do not fully understand their specific molecular functions in vivo [PMID 3157043]. putrescine and spermidine are found in all life forms, and spermine is found mostly in eukaryotes.

Putrescine can be formed either directly from L-ornithine by ornithine decarboxylase (ODC) (see putrescine biosynthesis III) or indirectly from L-arginine by arginine decarboxylase (ADC) (see putrescine biosynthesis I and putrescine biosynthesis II). While the ODC pathway was considered the only mammalian pathway for polyamine biosynthesis, recently the presence of the ADC pathway in mammals has been demonstrated [PMID 11804860, 14738999]. In higher plants the presence of both pathways has been known for some time [PMID 11537482]. In bacteria, both pathways are common, and are often found side by side in the same organism [PMID 3157043]. In the hyperthermophilic archaeon Thermococcus kodakarensis both this pathway and pathway spermidine biosynthesis III may lead to the synthesis of longer chain polyamines, with the latter pathway being the main route [PMID 20675472].

In Saccharomyces cerevisiae the pathway is realized via the ODC pathway. Spermidine is formed by spermidine synthase which has been characterized through the complementation of a mutant strain (Δspe3). It has been demonstrated that spermidine was absolutely necessary for such mutants to restore wild-type growth and sporulation [PMID 9073064]. The null mutant Δspe3 accumulates putrescine which is an activator of S-adenosylmethionine decarboxylase providing the propylamine moiety necessary to form spermidine [PMID 11526206]. The formed other product of the reaction S-adenosyl 3-(methylthio)propylamine is not only a strong competitive inhibitor for the S-adenosylmethionine decarboxylase but is poisonous for yeast when accumulating in Δspe3 mutants [PMID 9073064].

Spermidine is formed by the addition of a propylamine moiety to putrescine, catalyzed by an aminopropyltransferase termed spermidine synthase. The source of the propylamine group is decarboxylated S-adenosyl-L-methionine (S-adenosyl 3-(methylthio)propylamine) which is produced by the action of the pyruvoyl-containing enzyme S-adenosylmethionine decarboxylase. The other product of the aminopropyltransferase reaction is S-methyl-5'-thioadenosine (MTA), which is recycled back to L-methionine.

Reaction steps:
1. H+ + S-adenosyl-L-methionine => CO2 + S-adenosyl 3-(methylthio)propylamine (EC 4.1.1.50; SAMDECARB-RXN)
   enzyme: adenosylmethionine decarboxylase, encoded by 31759; evidence: computational
2. putrescine + S-adenosyl 3-(methylthio)propylamine => H+ + spermidine + S-methyl-5'-thioadenosine (EC 2.5.1.16; SPERMIDINESYN-RXN)
   enzyme: spermidine synthase, encoded by 66444; evidence: computational

Genes (2): 31759, 66444
